Pathway: Arginine biosynthesis - Herminiimonas arsenicoxydans
KEGG pathway har00220
Organism: Herminiimonas arsenicoxydans (Prokaryotes > Bacteria > Betaproteobacteria > Herminiimonas)
The steps and any description are KEGG's general ones. This genome's genes are matched to them by orthology.
Class: Metabolism > Amino acid metabolism

[Ornithine biosynthesis, glutamate => ornithine (module M00028, complete in this genome)]
(1) L-Glutamate => N-Acetyl-L-glutamate. Acetyl-CoA + L-Glutamate <=> CoA + N-Acetyl-L-glutamate (R00259, EC 2.3.1.1). Catalysed by glutamate N-acetyltransferase / amino-acid N-acetyltransferase: argJ (HEAR2797); amino-acid N-acetyltransferase: argA (HEAR1078).
(2) N-Acetyl-L-glutamate => N-Acetyl-L-glutamate 5-phosphate. ATP + N-Acetyl-L-glutamate <=> ADP + N-Acetyl-L-glutamate 5-phosphate (R02649, EC 2.7.2.8). Catalysed by acetylglutamate kinase: argB (HEAR2988).
(3) N-Acetyl-L-glutamate 5-phosphate => N-Acetyl-L-glutamate 5-semialdehyde. N-Acetyl-L-glutamate 5-semialdehyde + Orthophosphate + NADP+ <=> N-Acetyl-L-glutamate 5-phosphate + NADPH + H+ (R03443, EC 1.2.1.38). Catalysed by N-acetyl-gamma-glutamyl-phosphate reductase: argC1 (HEAR0242), argC2 (HEAR0657).
(4) N-Acetyl-L-glutamate 5-semialdehyde => N-Acetylornithine. N-Acetylornithine + 2-Oxoglutarate <=> N-Acetyl-L-glutamate 5-semialdehyde + L-Glutamate (R02283, EC 2.6.1.11). Catalysed by acetylornithine/N-succinyldiaminopimelate aminotransferase: argD (HEAR0754).
(5) N-Acetylornithine <=> L-Ornithine. N-Acetylornithine + L-Glutamate <=> L-Ornithine + N-Acetyl-L-glutamate (R02282, EC 2.3.1.35). Catalysed by glutamate N-acetyltransferase / amino-acid N-acetyltransferase: argJ.

[Arginine biosynthesis, ornithine => arginine (module M00844, complete in this genome)]
(1) Carbamoyl phosphate + L-Ornithine => L-Citrulline. Carbamoyl phosphate + L-Ornithine <=> Orthophosphate + L-Citrulline (R01398, EC 2.1.3.3). Catalysed by ornithine carbamoyltransferase: argF (HEAR0872).
(2) L-Citrulline + L-Aspartate => N-(L-Arginino)succinate. ATP + L-Citrulline + L-Aspartate <=> AMP + Diphosphate + N-(L-Arginino)succinate (R01954, EC 6.3.4.5). Catalysed by argininosuccinate synthase: argG (HEAR0871).
(3) N-(L-Arginino)succinate => L-Arginine + Fumarate. N-(L-Arginino)succinate <=> Fumarate + L-Arginine (R01086, EC 4.3.2.1). Catalysed by argininosuccinate lyase: argH (HEAR1003).

[Ornithine-ammonia cycle (module M00978, partly present)]
(1) Ammonia => L-Glutamine. Reaction R00253. No gene is listed for this step.
(2) L-Glutamine => Carbamoyl phosphate. 2 ATP + L-Glutamine + HCO3- + H2O <=> 2 ADP + Orthophosphate + L-Glutamate + Carbamoyl phosphate (R00575, EC 6.3.5.5). Catalysed by carbamoyl-phosphate synthase large subunit: carB (HEAR1165); carbamoyl-phosphate synthase small subunit: carA (HEAR1164).
(3) Carbamoyl phosphate => L-Citrulline. Reaction R01398 (argF), as in step 1 of module M00844.
(4) L-Citrulline => N-(L-Arginino)succinate. Reaction R01954 (argG), as in step 2 of module M00844.
(5) N-(L-Arginino)succinate => L-Arginine. Reaction R01086 (argH), as in step 3 of module M00844.
(6) L-Arginine => CO2 + Ammonia. L-Arginine + 2 H2O <=> L-Ornithine + CO2 + 2 Ammonia (R13308, EC 3.5.3.27). Catalysed by arginine dihydrolase: HEAR0123.

[Further reactions]
* L-Glutamate <=> Ammonia. L-Glutamate + NADP+ + H2O <=> 2-Oxoglutarate + Ammonia + NADPH + H+ (R00248, EC 1.4.1.4). Catalysed by glutamate dehydrogenase (NADP+): gdhA (HEAR0384).
* L-Glutamine => Ammonia. L-Glutamine + H2O <=> L-Glutamate + Ammonia (R00256, EC 6.3.5.5). Catalysed by carbamoyl-phosphate synthase large subunit: carB; carbamoyl-phosphate synthase small subunit: carA.
* 2-Oxoglutarate => L-Glutamate. L-Alanine + 2-Oxoglutarate <=> Pyruvate + L-Glutamate (R00258, EC 2.6.1.2). Catalysed by alanine-synthesizing transaminase: HEAR2151.

[Modules complete in this genome]
* Ornithine biosynthesis, glutamate => ornithine (M00028)
* Arginine biosynthesis, ornithine => arginine (M00844)
